A KEGG organism pathway
Organism: Diprion similis (Eukaryotes > Animals > Insects > Hymenoptera)
Derived from the reference map by orthology, which does not show that the pathway is active here.

[Interactions and regulation (reference wiring, genes placed by orthology)]
124407595 [BMP2] activates tkv/sax/124413239 [BMPR1B].
tkv/sax/124413239 [BMPR1B] activates Mad by phosphorylation.
tkv/sax/124413239 [BMPR1B] binds fra.
daw activates tkv/sax/124413239 [BMPR1B].
sog inhibits gbb/124407595 [BMP2].
Mad activates Med.
124406672 [NOG] inhibits gbb/124407595 [BMP2].
The complex of Med + Mad induces expression of emc.
rl inhibits Mad and Smox.
Smox activates Med.
l(2)k09913/124406276 [TMEM53] inhibits Mad.
babo activates Smox by phosphorylation.
Dad inhibits Smox and Mad.
Dad binds Smurf.
Smurf inhibits babo.
The complex of Med + Smox activates the complex of Dp + 124410289 [E2F4_5] + 124410138 [RBL1].
The complex of SkpA + Cul1 + Roc1a inhibits Smox.
The complex of HDAC1 + Sin3A inhibits Med.
124411744 [TGIF1] inhibits Smox.
124416540 [FST] inhibits daw.
daw activates put.
sax activates Smox by phosphorylation.
Rho1 activates 124405535 [ROCK1].

[Genes]
sog (124410300): dorsal-ventral patterning protein Sog [K04657]
124406672: noggin-2-like isoform X1 [K04658]
124416540: follistatin-A [K04661]
124407595: protein decapentaplegic [K21283]
daw (124411699): inhibin beta [K22687]
gbb (124405109): protein 60A [K16621]
124414540: ADAMTS-like protein 4 isoform X1 [K23377]
124414833: thrombospondin type-1 domain-containing protein 4-like [K23377]
tkv (124412329): bone morphogenetic protein receptor type-1B-like [K13578; EC 2.7.11.30]
124413239: bone morphogenetic protein receptor type-1B-like [K13578; EC 2.7.11.30]
sax (124407381): activin receptor type-1 [K04675; EC 2.7.11.30]
fra (124408628): neogenin isoform X1 [K06766]
babo (124405101): TGF-beta receptor type-1 isoform X1 [K04674; EC 2.7.11.30]
put (124404946): activin receptor type-2A isoform X1 [K13596; EC 2.7.11.30]
Mad (124406932): protein mothers against dpp [K04676]
Smox (124409992): mothers against decapentaplegic homolog 3 [K23605]
Med (124413151): mothers against decapentaplegic homolog 4 isoform X1 [K04501]
Dad (124404322): mothers against decapentaplegic homolog 6 isoform X1 [K04677]
Smurf (124414234): E3 ubiquitin-protein ligase SMURF2 [K04678; EC 2.3.2.26]
Roc1a (124412593): RING-box protein 1A [K03868; EC 2.3.2.32]
Cul1 (124409513): cullin-1 isoform X1 [K03347]
SkpA (124412454): S-phase kinase-associated protein 1 [K03094]
rl (124406474): mitogen-activated protein kinase 1 [K04371; EC 2.7.11.24]
124406276: transmembrane protein 53 [K28359]
l(2)k09913 (124412464): uncharacterized protein LOC124412464 [K28359]
Rho1 (124411824): ras-like GTP-binding protein Rho1 isoform X1 [K04513]
124405535: rho-associated protein kinase 2 isoform X1 [K04514; EC 2.7.11.39]
Pp2A-29B (124404880): serine/threonine-protein phosphatase 2A 65 kDa regulatory subunit [K03456]
mts (124406390): serine/threonine-protein phosphatase 2A catalytic subunit beta isoform [K04382; EC 3.1.3.16]
emc (124411135): DNA-binding protein inhibitor ID-2-like [K17693]
124410138: retinoblastoma-like protein 1 isoform X1 [K04681]
124410289: transcription factor E2F4-like isoform X1 [K04682]
Dp (124405824): transcription factor Dp-1 isoform X1 [K04683]
Sin3A (124408461): paired amphipathic helix protein Sin3a isoform X1 [K11644]
HDAC1 (124408787): histone deacetylase HDAC1 [K06067; EC 3.5.1.98]
124411744: homeobox protein TGIF2-like isoform X1 [K19383]

This pathway is TGF-beta signaling pathway - Diprion similis.
KEGG pathway dsm04350
Class: Environmental Information Processing > Signal transduction
